Transport in Kozakia baliensis DSM 14400
Subsystem of EMBL GEMs Kozakia baliensis DSM 14400, a genome-scale metabolic model of Kozakia baliensis DSM 14400. It holds 67 reactions and 38 genes.
The model file names no subsystems; reactions are grouped by the subsystem or pathway that their identifiers have in BiGG, VMH, KEGG or MetaCyc, so a group may be only a fragment of its pathway.

- H+ [extracellular space] + 2-Phosphoglycolate [extracellular space] <=> 2-Phosphoglycolate [cytosol] + H+ [cytosol]. 2 Phosphoglycolate transport inout via proton symport, no gene assigned.
- 4-Hydroxy-L-threonine [extracellular space] <=> 4-Hydroxy-L-threonine [periplasm]. 4-hydroxy-L-threonine transport, encoded by WP_029605485.1.
- 5-Methylthio-D-ribose [extracellular space] + H+ [extracellular space] <=> 5-Methylthio-D-ribose [cytosol] + H+ [cytosol]. 5 Methylthio D ribose transport inout via proton symport, no gene assigned.
- L Arabinitol [extracellular space] <=> L Arabinitol [cytosol]. L arabinitol transport via passive diffusion, no gene assigned.
- ATP [cytosol] + H2O [cytosol] + R Acetoin [extracellular space] => ADP [cytosol] + H+ [cytosol] + Phosphate [cytosol] + R Acetoin [cytosol]. Acetoin transport via ABC system, no gene assigned.
- Adenosine [extracellular space] + H+ [extracellular space] => Adenosine [cytosol] + H+ [cytosol]. Adenosine transport in via proton symport, encoded by WP_070402143.1.
- Putrescine [cytosol] + Agmatine [periplasm] <=> Agmatine [cytosol] + Putrescine [periplasm]. Agmatine/putrescine antiporter (periplasm), encoded by WP_070403763.1.
- L-Arabinose [extracellular space] + H+ [extracellular space] <=> L-Arabinose [cytosol] + H+ [cytosol]. L-arabinose transport via proton symport, encoded by WP_070402585.1 or WP_070403454.1.
- L-Aspartate [extracellular space] + H+ [extracellular space] <=> L-Aspartate [cytosol] + H+ [cytosol]. L aspartate reversible transport via proton symport, encoded by WP_070403024.1.
- Beta-Alanine [extracellular space] + H+ [extracellular space] => Beta-Alanine [cytosol] + H+ [cytosol]. Beta Alanine transport in via proton symport, encoded by WP_070403078.1.
- ATP [cytosol] + H2O [cytosol] + Butanesulfonate [extracellular space] => ADP [cytosol] + H+ [cytosol] + Phosphate [cytosol] + Butanesulfonate [cytosol]. Butanesulfonate transport via ABC system, no gene assigned.
- Cadmium [cytosol] + H+ [extracellular space] + Potassium [extracellular space] => H+ [cytosol] + Potassium [cytosol] + Cadmium [extracellular space]. Cadminum transport out via antiport, no gene assigned.
- Citrate [extracellular space] + H+ [extracellular space] + Zinc [extracellular space] => Citrate [cytosol] + H+ [cytosol] + Zinc [cytosol]. Citrate transport in via Zn complex, no gene assigned.
- CoA [extracellular space] <=> CoA [cytosol]. COAt, no gene assigned.
- ATP [cytosol] + H2O [cytosol] + L-Cystathionine [extracellular space] => ADP [cytosol] + L-Cystathionine [cytosol] + H+ [cytosol] + Phosphate [cytosol]. L cystine transport via ABC system, no gene assigned.
- Cytidine [extracellular space] + H+ [extracellular space] => Cytidine [cytosol] + H+ [cytosol]. Cytidine transport in via proton symport, encoded by WP_070402143.1.
- H+ [extracellular space] + Diacetyl [cytosol] => H+ [cytosol] + Diacetyl [extracellular space]. Diacetyl transport out via proton antiport, no gene assigned.
- Dodecanoate (n-C12:0) [periplasm] + H+ [periplasm] => Dodecanoate (n-C12:0) [cytosol] + H+ [cytosol]. Dodecanoate transport via proton symport, encoded by WP_083278561.1.
- Dihydroxyacetone [extracellular space] <=> Dihydroxyacetone [cytosol]. Dihydroxyacetone transport via facilitated diffusion, no gene assigned.
- 1-deoxy-D-xylulose [extracellular space] <=> 1-deoxy-D-xylulose [periplasm]. 1-deoxy-d-xyluose transport, encoded by WP_029605485.1.
- ATP [cytosol] + H2O [cytosol] + Ethanesulfonate [extracellular space] => ADP [cytosol] + H+ [cytosol] + Phosphate [cytosol] + Ethanesulfonate [cytosol]. Ethanesulfonate transport via ABC system, no gene assigned.
- ATP [cytosol] + H2O [cytosol] + Fe3+ [extracellular space] => ADP [cytosol] + Fe3+ [cytosol] + H+ [cytosol] + Phosphate [cytosol]. Iron (III) transport via ABC system (EC 3.6.3.30), encoded by WP_070401728.1 and WP_070401729.1 and WP_083278254.1.
- D-Fructose [periplasm] + H+ [periplasm] => D-Fructose [cytosol] + H+ [cytosol]. D-fructose transport in via proton symport (periplasm), no gene assigned.
- Fumarate [extracellular space] + H+ [extracellular space] <=> Fumarate [cytosol] + H+ [cytosol]. Fumarate reversible transport via symport, encoded by WP_070403024.1.
- D-Galactonate [extracellular space] + H+ [extracellular space] <=> D-Galactonate [cytosol] + H+ [cytosol]. D-galactonate transport via proton symport, reversible, encoded by WP_070403559.1.
- D-Galactose [extracellular space] + H+ [extracellular space] => D-Galactose [cytosol] + H+ [cytosol]. D galactose transport in via proton symport, encoded by WP_070402046.1 or WP_070402585.1 or WP_070404290.1.
- D-Galacturonate [extracellular space] + H+ [extracellular space] <=> D-Galacturonate [cytosol] + H+ [cytosol]. D-galacturonate transport via proton symport, reversible, encoded by WP_070402487.1.
- D-Glucuronate [extracellular space] + H+ [extracellular space] <=> D-Glucuronate [cytosol] + H+ [cytosol]. D-glucuronate transport via proton symport, reversible, encoded by WP_070402487.1.
- L-Glutamate [extracellular space] + H+ [extracellular space] <=> L-Glutamate [cytosol] + H+ [cytosol]. L glutamate transport via proton symport  reversible, encoded by WP_070403024.1.
- L-Glutamate [extracellular space] + Sodium [extracellular space] => L-Glutamate [cytosol] + Sodium [cytosol]. Na+/glutamate symport, encoded by WP_070403024.1.
- Carbonic acid [extracellular space] <=> Carbonic acid [cytosol]. H2CO3TP, no gene assigned.
- H+ [periplasm] + Hexadecanoate (n-C16:0) [periplasm] => H+ [cytosol] + Hexadecanoate (n-C16:0) [cytosol]. Hexadecanoate transport via proton symport, no gene assigned.
- ATP [cytosol] + H2O [cytosol] + Hexanesulfonate [extracellular space] => ADP [cytosol] + H+ [cytosol] + Phosphate [cytosol] + Hexanesulfonate [cytosol]. Hexanesulfonate transport via ABC system, no gene assigned.
- H+ [extracellular space] + 4-Hydroxyphenylacetate [extracellular space] <=> H+ [cytosol] + 4-Hydroxyphenylacetate [cytosol]. Ydroxyphenylacetate transport in via proton symporter, no gene assigned.
- Indole 3 acetaldehyde [cytosol] <=> Indole 3 acetaldehyde [extracellular space]. Indoleacetaldehyde transport  extracellular, no gene assigned.
- H+ [extracellular space] + Myo-Inositol [extracellular space] <=> H+ [cytosol] + Myo-Inositol [cytosol]. Inositol transport in via proton symport, encoded by WP_070402585.1.
- ATP [cytosol] + H2O [cytosol] + Isethionate [extracellular space] => ADP [cytosol] + H+ [cytosol] + Phosphate [cytosol] + Isethionate [cytosol]. Isethionate transport via ABC system, no gene assigned.
- H+ [extracellular space] + L-Leucine [extracellular space] <=> H+ [cytosol] + L-Leucine [cytosol]. L leucine reversible transport via proton symport, no gene assigned.
- L-Leucine [periplasm] + Sodium [periplasm] <=> L-Leucine [cytosol] + Sodium [cytosol]. L-leucine transport in via sodium symport, no gene assigned.
- L-Lysine [cytosol] + H+ [extracellular space] => H+ [cytosol] + L-Lysine [extracellular space]. L lysine transport out via proton antiport reversible, encoded by WP_070403117.1.
- H+ [extracellular space] + L-Malate [extracellular space] <=> H+ [cytosol] + L-Malate [cytosol]. L malate reversible transport via proton symport, encoded by WP_070403024.1.
- H+ [periplasm] + L-Malate [periplasm] <=> H+ [cytosol] + L-Malate [cytosol]. Malate transport via diffusion (periplasm to cytosol), no gene assigned.
- ATP [cytosol] + H2O [cytosol] + Maltoheptaose [extracellular space] => ADP [cytosol] + H+ [cytosol] + Maltoheptaose [cytosol] + Phosphate [cytosol]. MALTHPabc, no gene assigned.
- ATP [cytosol] + H2O [cytosol] + Maltohexaose [extracellular space] => ADP [cytosol] + H+ [cytosol] + Maltohexaose [cytosol] + Phosphate [cytosol]. Maltohexaose transport via ABC system, no gene assigned.
- H+ [extracellular space] + D-Mannose 6-phosphate [extracellular space] <=> H+ [cytosol] + D-Mannose 6-phosphate [cytosol]. MAN6P transport inout via proton symport, no gene assigned.
- ATP [cytosol] + H2O [cytosol] + L-Methionine [extracellular space] => ADP [cytosol] + H+ [cytosol] + L-Methionine [cytosol] + Phosphate [cytosol]. L-methionine transport via ABC system, encoded by WP_070402653.1 and WP_070402654.1 and WP_070402655.1.
- Magnesium [extracellular space] => Magnesium [cytosol]. Magnesium transport in/out via permease (no H+), encoded by WP_081827937.1.
- H+ [extracellular space] + Mn2+ [extracellular space] => H+ [cytosol] + Mn2+ [cytosol]. Manganese transport in via proton symport, encoded by WP_070402899.1 or WP_070403157.1 or WP_070403649.1.
- ATP [cytosol] + H2O [cytosol] + Nickel [extracellular space] => ADP [cytosol] + H+ [cytosol] + Nickel [cytosol] + Phosphate [cytosol]. Nickel transport via ABC system (EC 3.6.3.24), encoded by WP_070403083.1.
- H+ [periplasm] + Undecaprenyl diphosphate galactose-rhamnose-mannose-abequose-acetyl [cytosol] => H+ [cytosol] + Undecaprenyl diphosphate galactose-rhamnose-mannose-abequose-acetyl [periplasm]. O-antigen unit (O5) translocase, no gene assigned.
- Undecaprenyl diphosphate galactose-rhamnose-mannose-abequose-acetyl [periplasm] => Undecaprenyl diphosphate galactose-rhamnose-mannose-abequose-acetyl [extracellular space]. O-antigen unit (O5) translocase, no gene assigned.
- H+ [periplasm] + Octadecanoate (n-C18:0) [periplasm] => H+ [cytosol] + Octadecanoate (n-C18:0) [cytosol]. Octadecanoate transport via proton symport, no gene assigned.
- H+ [extracellular space] + Phenylacetic acid [extracellular space] <=> H+ [cytosol] + Phenylacetic acid [cytosol]. PACt2r, no gene assigned.
- ATP [cytosol] + H2O [cytosol] + Phosphate [extracellular space] => ADP [cytosol] + H+ [cytosol] + 2 Phosphate [cytosol]. Phosphate transport via ABC system (EC 3.6.3.27), encoded by WP_051625810.1 and WP_070403026.1 and WP_070403030.1 and WP_070403031.1.
- Quinate [extracellular space] <=> Quinate [periplasm]. QUINtex, encoded by WP_070403778.1.
- H+ [extracellular space] + Sulfate [extracellular space] => H+ [cytosol] + Sulfate [cytosol]. Sulfate transport in via proton symport, encoded by WP_070403781.1.
- Sulfur [extracellular space] <=> Sulfur [cytosol]. Sulfur diffusion, spontaneous (no gene).
- ATP [cytosol] + H2O [cytosol] + Sulfoacetate [extracellular space] => ADP [cytosol] + H+ [cytosol] + Phosphate [cytosol] + Sulfoacetate [cytosol]. Sulfoacetate transport via ABC system, no gene assigned.
- H+ [extracellular space] + Thymidine [extracellular space] => H+ [cytosol] + Thymidine [cytosol]. Thymidine transport in via proton symport, encoded by WP_070402143.1.
- H+ [extracellular space] + Thymine [extracellular space] <=> H+ [cytosol] + Thymine [cytosol]. Thymine transport inout via proton symport, no gene assigned.
- H+ [periplasm] + Tetradecanoate (n-C14:0) [periplasm] => H+ [cytosol] + Tetradecanoate (n-C14:0) [cytosol]. Tetradecanoate transport via proton symport, encoded by WP_083278561.1.
- H+ [extracellular space] + UMP [extracellular space] <=> H+ [cytosol] + UMP [cytosol]. UMP transport in via proton symport, no gene assigned.
- H+ [extracellular space] + Uracil [extracellular space] => H+ [cytosol] + Uracil [cytosol]. Uracil transport in via proton symport, encoded by WP_070402184.1.
- ATP [cytosol] + H2O [cytosol] + D-Xylose [extracellular space] => ADP [cytosol] + H+ [cytosol] + Phosphate [cytosol] + D-Xylose [cytosol]. D-xylose transport via ABC system, encoded by (WP_029603443.1 and WP_070401872.1 and WP_070403717.1) or (WP_070401829.1 and WP_070401830.1 and WP_083278262.1).
- H+ [extracellular space] + D-Xylose [extracellular space] => H+ [cytosol] + D-Xylose [cytosol]. D-xylose transport in via proton symport, encoded by WP_070402585.1.
- ATP [cytosol] + H2O [cytosol] + Cu2+ [extracellular space] => ADP [cytosol] + Cu2+ [cytosol] + H+ [cytosol] + Phosphate [cytosol]. Copper transport via ABC system (EC 3.6.3.4), no gene assigned.
- ATP [cytosol] + Cu2+ [cytosol] + H2O [cytosol] => ADP [cytosol] + H+ [cytosol] + Phosphate [cytosol] + Cu2+ [extracellular space]. Copper export via ATPase (EC 3.6.3.4), encoded by WP_070401851.1.